Organism: Pontibacter virosus. Proteins placed by automatic annotation (unreviewed entries).

Sub-pathway: CDP-diacylglycerol from sn-glycerol 3-phosphate
Step 3 of 3: phosphatidate cytidylyltransferase (EC 2.7.7.41). Genes: C8E01_11869 (A0A2U1APG2)
  a 1,2-diacyl-sn-glycero-3-phosphate + CTP + H(+) = a CDP-1,2-diacyl-sn-glycerol + diphosphate [RHEA:16229]

Pathway: CDP-diacylglycerol biosynthesis (phospholipid metabolism) in Pontibacter virosus.
